Molybdopterin biosynthesis in Methanococcus vannielii SB

Class: Cofactor biosynthesis. Proteins placed by automatic annotation (unreviewed entries).

Member: cyclic pyranopterin monophosphate synthase (EC 4.6.1.17). Genes: moaC (Mevan_0389, A6UP75)
  (8S)-3',8-cyclo-7,8-dihydroguanosine 5'-triphosphate = cyclic pyranopterin phosphate + diphosphate [RHEA:49580]
Other members. Genes: Mevan_0928 (A6UQR0), Mevan_1665 (A6UST5), Mevan_1699 (A6USW9)
